Reactions with no subsystem in Tsukamurella asaccharolytica
Subsystem of 2592067.3 (emmamglass/ProbioticsAndWomensHealth), a genome-scale metabolic model of Tsukamurella asaccharolytica. It holds 106 reactions and 165 genes.
The model names genes by KEGG entries, such as tsm:ASU32_05290. These are probably homologs, not this organism's own genes.

- Protein serine + Dolichyl phosphate D-mannose <=> Dolichyl phosphate + O-D-Mannosylprotein + H+ in the cytosol. Dolichyl-phosphate-D-mannose:protein O-D-mannosyltransferase (EC 2.4.1.109), encoded by tsm:ASU32_05290.
- N-Acetylmuramoyl-Ala + H2O <=> N-Acetyl-D-muramoate + L-Alanine in the cytosol. N-Acetylmuramoyl-Ala amidohydrolase (EC 3.5.1.28), encoded by roc:HF520_02550 or cdz:CD31A_0217 or tsm:ASU32_16965 or micg:GJV80_20440 or tsm:ASU32_22650 or bcx:BCA_1108 or cth:Cthe_0605 or tsm:ASU32_24020 or clt:CM240_0631.
- 0.5 L-Alanine + 0.25 L-Arginine + 0.5 L-Asparagine + 0.5 L-Aspartate + 0.05 L-Cysteine + 0.25 L-Glutamine + 0.5 L-Glutamate + 0.5 Glycine + 0.05 L-Histidine + 0.5 L-Isoleucine + 0.5 L-Leucine + 0.5 L-Lysine + 0.25 L-Methionine + 0.5 L-Phenylalanine + 0.25 L-Proline + 0.5 L-Serine + 0.5 L-Threonine + 0.05 L-Tryptophan + 0.25 L-Tyrosine + 0.5 L-Valine + H2O + 20 ATP => Protein biosynthesis + 20 ADP + 20 Phosphate in the cytosol. Protein biosynthesis, no gene assigned.
- 0.4 Protein biosynthesis + 0.15 RNA transcription + 0.05 DNA replication + 0.05 Lipid + 0.2 Cofactor Pool + 20 H2O + 20 ATP => Biomass + 20 ADP + 20 Phosphate in the cytosol. Biomass Reaction, no gene assigned.
- Monocarboxylic acid amide + H2O <=> Carboxylic acid + NH3 in the cytosol. Monocarboxylic acid amide amidohydrolase (EC 3.5.1.4), encoded by tsm:ASU32_15885 or lagg:B0E33_10030 or tsm:ASU32_03705 or tsm:ASU32_02920 or mvq:MYVA_0395 or vei:Veis_0353.
- 2 GTP <=> cdiGMP + 2 PPi + 2 H+ in the cytosol. Pled (EC 2.7.7.65), encoded by mbu:Mbur_1899 or brn:D1F64_13535 or din:Selin_2550 or wma:WM2015_2827 or ara:Arad_1885 or hoh:Hoch_0219 or emt:CPZ25_011810 or grw:FTO74_17545 or cpaf:C6V80_04745 or rhb:NY08_4394 or nko:Niako_5000 or acp:A2cp1_1566 or sus:Acid_4616 or pcay:FRD00_14370 or gba:J421_2715 or slac:SKTS_23530.
- H2O + cdiGMP <=> 5'-Phosphoguanylyl(3'->5')guanosine + H+ in the cytosol. Phosphodiesterase (Misleading) (EC 3.1.4.52), encoded by boj:CBF45_09190.
- H2S2O3 + O-Acetyl-L-serine + trdrd <=> trdox + Acetate + H+ + Sulfite + L-Cysteine in the cytosol. O3-Acetyl-L-serine acetate-lyase (adding hydrogen sulfide) (EC 2.5.1.47, 2.5.1.49), encoded by pfla:Pflav_073950 or tsm:ASU32_03590 or tsm:ASU32_19650 or nfa:PNF1_580.
- Citrate <=> Acetate + Oxaloacetate in the cytosol. Citrate Oxaloacetate-Lyase (Forming Acetate From The Pro-S Carboxymethyl Group Of Citrate) (EC 4.1.3.6), encoded by tsm:ASU32_01595 or tsm:ASU32_14780 or tez:BKM78_04315 or tsm:ASU32_04865.
- 3 H2O + NADP + H2S <=> NADPH + 5 H+ + Sulfite in the cytosol. Hydrogen Sulfide Nadp Oxidoreductase, encoded by tsm:ASU32_07845 or nen:NCHU2750_50280 or plg:NCTC10937_04591.
- L-Cysteine + O-Succinyl-L-homoserine => Cystathionine + Succinate + H+ in the cytosol. O-Succinylhomoserine (Thiol)-Lyase (EC 2.5.1.48), encoded by tsm:ASU32_05750.
- 2-Hydroxyethyl-ThPP + Pyruvate <=> TPP + (2S)-2-hydroxy-2-methyl-3-oxobutanoate in the cytosol. (S)-2-Acetolactate pyruvate-lyase (carboxylating) (EC 2.2.1.6), encoded by tpr:Tpau_2863 or tsm:ASU32_16155 or tsm:ASU32_11460.
- 2-Oxobutyrate + 2-Hydroxyethyl-ThPP <=> 2-Aceto-2-hydroxybutanoate + TPP in the cytosol. (S)-2-Aceto-2-hydroxybutanoate pyruvate-lyase (carboxylating) (EC 2.2.1.6), encoded by tpr:Tpau_2863 or tsm:ASU32_16155 or tsm:ASU32_11460.
- Pyruvate + 2-Hydroxyethyl-ThPP <=> TPP + ALCTT in the cytosol. 2-Acetolactate pyruvate-lyase (carboxylating) (EC 2.2.1.6), encoded by tpr:Tpau_2863 or tsm:ASU32_16155 or tsm:ASU32_11460.
- L-2-Amino-4-(hydroxymethylphosphinyl)butanoate + Acetyl-CoA <=> N-Acetylphinothricin + CoA + H+ in the cytosol. acetyl-CoA:phosphinothricin N-acetyltransferase (EC 2.3.1.183), encoded by sct:SCAT_p1305 or pmob:HG718_07830 or svc:STVA_27230.
- 3 Quinolinate + H+ + 5 PRPP => 13 CO + 3 Nicotinate ribonucleotide + 6 PPi in the cytosol. Nicotinate Nucleotide Pyrophosphate Phosphoribosyltransferase Carboxylating, encoded by tsm:ASU32_10910.
- 3-Oxo-2-methylpropanoate + NAD + CoA <=> NADH + CO2 + Propionyl-CoA in the cytosol. 2-Methyl-3-oxopropanoate:NAD+ oxidoreductase (CoA-propanoylating) (EC 1.2.1.27), encoded by tsm:ASU32_06315 or req:REQ_01100.
- Base Q + tRNA guanine <=> tRNA queuine + Guanine in the cytosol. tRNA-guanine:queuine tRNA-ribosyltransferase (EC 2.4.2.29), encoded by gav:C5O27_03075 or caqu:CAQU_00595.
- Vitamin K + NADH + H+ <=> Reduced Vitamin K + NAD in the cytosol. NADH:(quinone-acceptor) oxidoreductase (EC 1.6.5.2), encoded by mez:Mtc_0686 or dat:HRM2_16600 or tim:GMBLW1_13230 or tsm:ASU32_12750 or ske:Sked_27260 or nba:CUN60_06270.
- 2 Reducedferredoxin + 2 H+ <=> 2 Oxidizedferredoxin + H2 in the cytosol. (FeFe)-hydrogenase (EC 1.12.7.2, 1.12.99.-), encoded by nth:Nther_0884 or ppd:Ppro_3524 or bih:BIP78_0246 or thg:TCELL_1277.
- Selenite + 7 H+ + 6 Reducedferredoxin <=> 3 H2O + Selenide + 6 Oxidizedferredoxin in the cytosol. Hydrogen-sulfide:ferredoxin oxidoreductase (EC 1.8.7.1), encoded by tsm:ASU32_15475.
- Neurosporene + H2 => zeta-Carotene in the cytosol. Zeta Carotene Hydrogen Donor Oxygen Oxidoreductase, encoded by tsm:ASU32_02575 or pig:EGT29_06770.
- (R)-3-Hydroxyacyl-CoA <=> H2O + trans-2-Enoyl-CoA in the cytosol. (3R)-3-hydroxyacyl-CoA hydro-lyase (EC 4.2.1.119), encoded by naj:B1756_11370 or pcay:FRD00_09620.
- 4-Carboxy-4-hydroxy-2-oxoadipate <=> 4-Carboxy-2-oxo-3-hexenedioate + H2O in the cytosol. 4-Carboxy-4-hydroxy-2-oxoadipate hydro-lyase (EC 4.2.1.80), encoded by tsm:ASU32_21605.
- Cyanoglycoside + H2O <=> Cyanohydrin + D-Glucose in the cytosol. Cyanoglycoside glucohydrolase (EC 3.2.1.21), encoded by fbe:FF125_00255 or tpr:Tpau_1481 or mfol:DXT68_14260 or lxy:O159_27230.
- O2 + L-Malate => H2O2 + Oxaloacetate in the cytosol. Malate Oxidase (EC 1.1.3.3), encoded by tsm:ASU32_07190 or tsm:ASU32_09200.
- dTDPglucose <=> dTDP-galactose in the cytosol. dTDPglucose 4-epimerase (EC 5.1.3.2), encoded by rca:Rcas_3084 or tsm:ASU32_09890 or ipa:Isop_0087 or tsm:ASU32_03395 or kfl:Kfla_2495.
- Methanol + H2O2 => 2 H2O + Formaldehyde in the cytosol. Methanol Hydrogen Peroxide Oxidoreductase (EC 1.11.1.21, 1.11.1.6, 1.11.1.7), encoded by rsa:RSal33209_0845 or tsm:ASU32_12275 or tsm:ASU32_16495.
- Adenosine 3-5-bisphosphate + H2O => Phosphate + AMP in the cytosol. 3'(2'),5'-BISPHOSPHATE-NUCLEOTIDASE-RXN (EC 3.1.3.7), encoded by tsm:ASU32_09300 or tsm:ASU32_04680 or dal:Dalk_2742.
- 5beta-Cholestane-3alpha,7alpha,26-triol + NAD <=> 3alpha,7alpha-Dihydroxy-5beta-cholestan-26-al + NADH + H+ in the cytosol. rxn03282 (EC 1.1.1.1), encoded by pca:Pcar_2506 or tpr:Tpau_3448.
- H2O + NAD + 3alpha,7alpha-Dihydroxy-5beta-cholestan-26-al <=> 3alpha,7alpha-Dihydroxy-5beta-cholestanate + NADH + 2 H+ in the cytosol. 3alpha,7alpha-Dihydroxy-5beta-cholestan-26-al:NAD+ oxidoreductase (EC 1.2.1.3), encoded by sld:T261_0279.
- 4a-Hydroxytetrahydrobiopterin <=> Dihydrobiopterin + H2O in the cytosol. 4a-hydroxytetrahydrobiopterin hydro-lyase (EC 4.2.1.96), encoded by salc:C2138_08120 or tsm:ASU32_18625.
- H2O + 2 O2 + Choline => 2 H2O2 + H+ + BET in the cytosol. choline oxidase (EC 1.1.3.17), encoded by tsm:ASU32_15640.
- Riboflavin + NADH + 2 H+ <=> Reduced riboflavin + NAD in the cytosol. Reduced-Riboflavin:Nad+ Oxidoreductase (EC 1.5.1.30, 1.5.1.41), encoded by ldb:Ldb2060.
- NADH + FAD + H+ <=> NAD + FADH2 in the cytosol. Fadh2:Nad+ Oxidoreductase (EC 1.5.1.37), encoded by ldb:Ldb2060.
- Acyl-[acyl-carrier protein] + NADP <=> trans-2,3-Dehydroacyl-[acyl-carrier protein] + NADPH + H+ in the cytosol. 1.3.1.10-RXN (EC 1.3.1.104, 1.3.1.39), encoded by caba:SBC2_30110.
- NADH + H+ + Oxidized glutathione <=> NAD + 2 GSH in the cytosol. glutathione-disulfide reductase (EC 1.8.1.7), encoded by shyd:CJD35_12940.
- kdo2-lipid a + Undecaprenyl phosphate alpha-L-Ara4N <=> alpha-Kdo-(2->4)-alpha-Kdo-(2->6)-[4-P-L-Ara4N]-lipid A + (2Z,6Z,10Z,14Z,18Z,22Z,26Z,30Z,34E,38E)-3,7,11,15,19,23,27,31,35,39,43-undecamethyltetratetraconta-2,6,10,14,18,22,26,30,34,38,42-undecaen-1-yl phosphate in the cytosol. 4-amino-4-deoxy-alpha-L-arabinopyranosyl ditrans,octacis-undecaprenyl phosphate:KDO2-lipid A 4-amino-4-deoxy-alpha-L-arabinopyranosyltransferase (EC 2.4.2.43), encoded by glo:Glov_3427 or afi:Acife_2754.
- Lipid IV(A) + Undecaprenyl phosphate alpha-L-Ara4N <=> Lipid IIA + (2Z,6Z,10Z,14Z,18Z,22Z,26Z,30Z,34E,38E)-3,7,11,15,19,23,27,31,35,39,43-undecamethyltetratetraconta-2,6,10,14,18,22,26,30,34,38,42-undecaen-1-yl phosphate in the cytosol. Undecaprenyl Phosphate-Alpha-L-Ara4N Transferase (EC 2.4.2.43), encoded by glo:Glov_3427 or afi:Acife_2754.
- kdo2-lipid iva + Undecaprenyl phosphate alpha-L-Ara4N <=> 4'-alpha-L-Ara4N-alpha-KDO-(2->4)-alpha-KDO-(2->6)-lipid IVA + (2Z,6Z,10Z,14Z,18Z,22Z,26Z,30Z,34E,38E)-3,7,11,15,19,23,27,31,35,39,43-undecamethyltetratetraconta-2,6,10,14,18,22,26,30,34,38,42-undecaen-1-yl phosphate in the cytosol. Undecaprenyl Phosphate-Alpha-L-Ara4N Transferase (EC 2.4.2.43), encoded by glo:Glov_3427 or afi:Acife_2754.
- (2Z,6Z,10Z,14Z,18Z,22Z,26Z,30Z,34E,38E)-3,7,11,15,19,23,27,31,35,39,43-undecamethyltetratetraconta-2,6,10,14,18,22,26,30,34,38,42-undecaen-1-yl phosphate + UDP-glucose <=> alpha-D-Glucopyranosyl-diphospho-ditrans,octacis-undecaprenol + UMP in the cytosol. UDP-glucose:ditrans,octacis-undecaprenyl-phosphate glucose phosphotransferase (EC 2.7.8.31), encoded by agv:OJF2_64560 or stes:MG068_09180 or psuw:WQ53_08570.
- 2 S + Protein N6-(octanoyl)lysine + S-Adenosyl-L-methionine <=> 5'-Deoxyadenosine + Protein N6-(lipoyl)lysine + L-Methionine + H+ in the cytosol. Protein N6 Octanoyl Lysine Sulfur Sulfurtransferase, encoded by tsm:ASU32_14970.
- Se-Adenosylselenohomocysteine + H2O <=> Selenohomocysteine + Adenosine in the cytosol. Se-Adenosylselenohomocysteine hydrolase (EC 3.3.1.1), encoded by tsm:ASU32_06720 or osp:Odosp_1429.
- L-Serine + Selenohomocysteine <=> Selenocystathionine + H2O in the cytosol. L-Serine hydro-lyase (adding homocysteine) (EC 4.2.1.22), encoded by rha:RHA1_ro00594 or tsm:ASU32_05745.
- Dihydrolipoamide + NAD <=> NADH + H+ + Lipoamide in the cytosol. Dihydrolipoamide Dehydrogenase (EC 1.8.1.4), encoded by koc:AB185_22655 or pri:PRIO_4956 or tpr:Tpau_3674 or cthm:CFE_2278.
- Lipoamide + Pyruvate + H+ => S-Acetyldihydrolipoamide + CO2 in the cytosol. PYRUVATEDECARB-RXN (EC 1.2.4.1), encoded by tsm:ASU32_14210 or tsm:ASU32_14205 or reu:Reut_B4683 or tsm:ASU32_15175.
- H+ + 3-Methyl-2-oxobutanoate + Lipoamide => S-(2-Methylpropionyl)-dihydrolipoamide + CO2 in the cytosol. 3-Methyl-2-Oxobutanoate:Lipoamide Oxidoreductase(Decarboxylating And Acceptor-2-Methylpropanoylating) (EC 1.2.4.4), encoded by stq:Spith_2022.
- 2-Oxo-3-methylvalerate + H+ + Lipoamide <=> S-(2-Methylbutanoyl)-dihydrolipoamide + CO2 in the cytosol. 2-oxoisovalerate dehydrogenase, putative / 3-methyl-2-oxobutanoate dehydrogenase, putative / branched-chain alpha-keto acid dehydrogenase E1 alpha subunit, putative (EC 1.2.4.4), encoded by stq:Spith_2022.
- NADPH + 4 H+ + L-methylmalonyl-CoA + Acyl-CoA <=> Multi-methyl-branched acyl-CoA + H2O + NADP + CoA + CO2 in the cytosol. Acyl-CoA:methylmalonyl-CoA C-acyltransferase (decarboxylating, oxoacyl- and enoyl-reducing) (EC 2.3.1.111), encoded by cpra:CPter91_5287 or mshg:MSG_01621 or gti:FXF46_12120.
- NADP + 6-O-phosphonato-alpha-D-glucopyranose <=> NADPH + H+ + 6-phospho-D-glucono-1-5-lactone in the cytosol. Glucose 6-Phosphate Dehydrogenase (G6P-A) (EC 1.1.1.49), encoded by tsm:ASU32_08965 or tsm:ASU32_13940.
- 2 1,3,7-Trimethyluric acid + 2 H2O + 3 O2 + 4 H+ => 2 3,6,8-Trimethylallantoin + 2 CO2 + 2 H2O2 in the cytosol. R07981_c, encoded by tsm:ASU32_07280.
- Se-Methylselenocysteine + (5-L-Glutamyl)-peptide <=> 5-L-Glutamyl-Se-methylselenocysteine + Peptide in the cytosol. (5-L-Glutamyl)-Peptide:Se-Methylselenocysteine 5-Glutamyltransferase (EC 2.3.2.2), encoded by amd:AMED_0106 or tsm:ASU32_14035 or phh:AFB00_27685.
- Leukotriene C4 + H2O <=> LTD4 + 2-Aminoglutaric acid in the cytosol. gamma-glutamyltranspeptidase family protein (EC 2.3.2.2), encoded by amd:AMED_0106 or tsm:ASU32_14035 or phh:AFB00_27685.
- 2-Aminoglutaric acid + H+ + L-3-Cyanoalanine => gamma-Glutamyl-3-aminopropiononitrile + H2O + CO2 in the cytosol. Gamma Glutamyl Beta Aminopropiononitrile Amidohydrolase, encoded by amd:AMED_0106 or tsm:ASU32_14035 or phh:AFB00_27685.
- H2O + 1,3-Bisphospho-D-glycerate => Phosphate + H+ + 3-Phosphoglycerate in the cytosol. Acylphosphatase (EC 3.6.1.7), encoded by tsm:ASU32_08530.
- UDP-L-arabinofuranose <=> UDP-L-arabinose in the cytosol. Os03g0599800 protein (EC 5.4.99.30), encoded by tsm:ASU32_01470.
- FAD + (25S)-3alpha,7alpha,12alpha-Trihydroxy-5beta-cholestan-26-oyl-CoA <=> FADH2 + 3alpha,7alpha,12alpha-Trihydroxy-5beta-cholest-24-enoyl-CoA in the cytosol. R04592 (EC 1.3.99.-), encoded by mlb:MLBr02563 or mva:Mvan_2342 or mjl:Mjls_4688.
- 3alpha,7alpha-Dihydroxy-5beta-cholestanoyl-CoA + FAD <=> 3alpha,7alpha-Dihydroxy-5beta-cholest-24-enoyl-CoA + FADH2 in the cytosol. rxn03129 (EC 1.3.99.-), encoded by mlb:MLBr02563 or mva:Mvan_2342 or mjl:Mjls_4688.
- ATP + D-Fructose <=> ADP + H+ + D-fructose-6-phosphate in the cytosol. Fructokinase (EC 2.7.1.1, 2.7.1.4), encoded by tsm:ASU32_02785.
- tRNA with a 3' cytidine + CTP <=> tRNA with a 3' CC + PPi + H+ in the cytosol. CTP:tRNA cytidylyltransferase (EC 2.7.7.72), encoded by mar:MAE_32190 or gfo:GFO_2283.
- tRNA with a 3' CC + ATP <=> tRNA with a 3' CCA end + PPi + H+ in the cytosol. ATP:tRNA adenylyltransferase (EC 2.7.7.72), encoded by mar:MAE_32190 or gfo:GFO_2283.
- H2O + ATP + Selenomethionine <=> Se-Adenosylselenomethionine + Phosphate + PPi + H+ in the cytosol. Atp:L-Selenomethione S-Adenosyltransferase (EC 2.5.1.6), encoded by tsm:ASU32_14245.
- H2O + 2 NAD + L-Histidinol <=> 2 NADH + 3 H+ + L-Histidine in the cytosol. Histidinol dehydrogenase (EC 1.1.1.23), encoded by tsm:ASU32_10960.
- tRNA uridine + C15812 + ATP <=> tRNA containing s2U + C15811 + PPi + AMP in the cytosol. [enzyme]-S-sulfanylcysteine:tRNA-uridine sulfurtransferase(ATP-hydrolysing) (EC 2.8.1.4), encoded by tsm:ASU32_16420.
- Citrate <=> Isocitrate in the cytosol. Aconitate Hydratase, Glyoxysome (EC 4.2.1.3), encoded by tsm:ASU32_11275.
- Purine + Ribose 1-phosphate => Nebularine + Phosphate in the cytosol. Purine-Nucleoside:Phosphate Ribosyltransferase (EC 2.4.2.1), encoded by tsm:ASU32_18155.
- 2 Obtusifoliol + 2 NADPH + 3 O2 => 2 delta8,14 -Sterol + 2 H2O + 2 NADP + 2 Formate + 4 H+ in the cytosol. Sterol Nadph Oxygen Oxidoreductase 14 Methyl Cleaving, encoded by mmob:F6R98_20975.
- 2 NADPH + 3 O2 + 2 Lanosterol => 2 4,4-Dimethyl-5alpha-cholesta-8,14,24-trien-3beta-ol + 2 H2O + 2 NADP + 2 Formate + 4 H+ in the cytosol. Lanosterol Nadph Oxygen Oxidoreductase 14 Methyl Cleaving, encoded by mmob:F6R98_20975.
- Ethanol + Q <=> Acetaldehyde + QH2 in the cytosol. ethanol:quinone oxidoreductase (EC 1.1.5.5), encoded by nci:NCTC10296_01014.
- 2-Propyn-1-al + H2O + NAD <=> Propynoate + NADH + 2 H+ in the cytosol. 2-Propyn-1-al:NAD+ oxidoreductase (EC 1.2.1.3), encoded by sld:T261_0279.
- ATP + N-Acetyl-beta-D-glucosamine <=> 2-acetamido-2-deoxy-1-O-phosphonato-alpha-D-glucopyranose + ADP + H+ in the cytosol. ATP:N-acetyl-D-glucosamine 1-phosphotransferase (EC 2.7.1.162), encoded by mro:MROS_1678.
- H2O + L-methylmalonyl-CoA => CoA + H+ + Methylmalonate in the cytosol. rxn02425, encoded by aab:A4R43_34235.
- 2-Dehydro-D-galactonate + NADP <=> 2,5-diketo-D-gluconate + NADPH + H+ in the cytosol. 2-dehydro-L-idonate:NADP+ 5-oxidoreductase (EC 1.1.1.274), encoded by tsm:ASU32_04600.
- H2O + NAD + UDP-glucose => NADH + 4 H+ + UDPglucuronate in the cytosol. Udp Glucose Nad 6 Oxidoreductase, encoded by tsm:ASU32_17010.
- NAD + 4-(Phosphonooxy)-threonine => NADH + CO2 + 3-Amino-2-oxopropyl phosphate in the cytosol. 4-(phosphonooxy)threonine:NAD oxidoreductase (EC 1.1.1.262), encoded by rhj:HZY79_12550.
- 14 Farnesylfarnesylgeraniol + 37 1-4-Dihydroxy-2-naphthoate <=> 27 CO2 + 14 PPi + 135 H+ + 47 2dmmq7 in the cytosol. R05617_c, encoded by tsm:ASU32_03605.
- CDP-1,2-dihexadecanoylglycerol + H2O <=> 1,2-dihexadecanoyl-sn-glycerol 3-phosphate + CMP + H+ in the cytosol. CDP-Diacylglycerol pyrophostatase (n-C16:0) (EC 3.6.1.26), no gene assigned.
- 1-hexadecanoyl-sn-glycerol 3-phosphate + Palmitoyl-ACP + H+ <=> 1,2-dihexadecanoyl-sn-glycerol 3-phosphate + ACP in the cytosol. 1-hexadecanoyl-sn-glycerol 3-phosphate O-acyltransferase (n-C16:0) (EC 2.3.1.51), no gene assigned.
- 2 H+ + Glycerol-3-phosphate + Palmitoyl-ACP <=> ACP + 1-hexadecanoyl-sn-glycerol 3-phosphate in the cytosol. glycerol-3-phosphate acyltransferase (C16:0) (EC 2.3.1.15), no gene assigned.
- 1-tetradecanoyl-sn-glycerol 3-phosphate + H+ + Myristoyl-ACP <=> 1,2-ditetradecanoyl-sn-glycerol 3-phosphate + ACP in the cytosol. 1-tetradecanoyl-sn-glycerol 3-phosphate O-acyltransferase (n-C14:0) (EC 2.3.1.51), no gene assigned.
- 2 NADPH + H+ + Myristoyl-ACP + Malonyl-acyl-carrierprotein- <=> H2O + 2 NADP + CO2 + ACP + Palmitoyl-ACP in the cytosol. fatty-acyl-ACP synthase (n-C16:0ACP), mitochondrial, no gene assigned.
- Glycerol-3-phosphate + Myristoyl-ACP <=> ACP + 1-tetradecanoyl-sn-glycerol 3-phosphate in the cytosol. glycerol-3-phosphate acyltransferase (C14:0) (EC 2.3.1.15), no gene assigned.
- 1,2-Diacyl-sn-glycerol ditetradecanoyl + ATP <=> 1,2-ditetradecanoyl-sn-glycerol 3-phosphate + ADP in the cytosol. diacylglycerol kinase (n-C14:0) (EC 2.7.1.107), no gene assigned.
- CTP + 1,2-ditetradecanoyl-sn-glycerol 3-phosphate <=> CDP-1,2-ditetradecanoylglycerol + PPi + H+ in the cytosol. CDP-diacylglycerol synthetase (n-C14:0) (EC 2.7.7.41), no gene assigned.
- Glycerol-3-phosphate + CDP-1,2-ditetradecanoylglycerol <=> CMP + Phosphatidylglycerophosphate ditetradecanoyl in the cytosol. Phosphatidylglycerol synthase (n-C14:0) (EC 2.7.8.5), no gene assigned.
- 0.005 Phosphatidylglycerophosphate ditetradecanoyl + 0.005 Phosphatidylglycerophosphate dihexadecanoyl + 0.005 Phosphatidylglycerol dioctadecanoyl + 0.005 Diglucosyl-1,2 dipalmitoylglycerol + 0.005 Diglucosyl-1,2 dimyristoylglycerol + 0.005 Monoglucosyl-1,2 dipalmitoylglycerol + 0.005 Monoglucosyl-1,2 dimyristoylglycerol => Lipid in the cytosol. Lipid composition, no gene assigned.
- 1,2-Diacyl-sn-glycerol dihexadecanoyl + ATP <=> ADP + 1,2-dihexadecanoyl-sn-glycerol 3-phosphate in the cytosol. diacylglycerol kinase (n-C16:0) (EC 2.7.1.107), no gene assigned.
- UDP-glucose + 1,2-Diacyl-sn-glycerol ditetradecanoyl <=> UDP + Monoglucosyl-1,2 dimyristoylglycerol in the cytosol. myristoyl-UDP-glucosyltransferase (monoglucosyl), no gene assigned.
- UDP-glucose + Monoglucosyl-1,2 dimyristoylglycerol <=> UDP + Diglucosyl-1,2 dimyristoylglycerol in the cytosol. myristoyl-UDP-glucosyltransferase (diglucosyl), no gene assigned.
- H2O [extracellular] + ATP [cytosol] + 2 K+ [extracellular] + 3 Na+ [extracellular] <=> 2 K+ [cytosol] + 3 Na+ [cytosol] + ADP [cytosol] + Phosphate [cytosol] + H+ [cytosol]. Sodium Pump (EC 3.6.3.9, 7.2.2.l), no gene assigned.
- dATP + 0.5 dCTP + TTP + 0.5 dGTP + 4 ATP + H2O => DNA replication + 4 ADP + 4 Phosphate + PPi in the cytosol. DNA replication, no gene assigned.
- 0.5 CTP + 0.5 UTP + 2 ATP + 0.5 GTP + H2O => RNA transcription + 2 ADP + 2 Phosphate + PPi in the cytosol. RNA transcription, no gene assigned.
- UDP-glucose + 1,2-Diacyl-sn-glycerol dihexadecanoyl <=> UDP + Monoglucosyl-1,2 dipalmitoylglycerol in the cytosol. palmitoyl-UDP-glucosyltransferase (monoglucosyl), no gene assigned.
- UDP-glucose + Monoglucosyl-1,2 dipalmitoylglycerol <=> UDP + Diglucosyl-1,2 dipalmitoylglycerol in the cytosol. palmitoyl-UDP-glucosyltransferase (diglucosyl), no gene assigned.
- 0.005 BIOT + 0.005 PAN + 0.005 Pyridoxol + 0.005 Folate + 0.005 Nicotinamide + 0.005 ABEE + 0.005 Riboflavin + 0.005 Thiamin + 0.005 Co2+ + 0.005 Mn2+ + 0.005 Mg + 0.005 Na+ + 0.005 Ca2+ + 0.005 Fe2+ + 0.005 K+ + 0.005 Cl- + 0.005 Acetyl-CoA + 0.0005 CoA + 0.0005 FAD + 0.005 NAD + 0.005 NADH + 0.005 NADP + 0.005 NADPH + 0.005 ATP + 0.005 ADP + 0.5 Phosphate + 0.005 PPi + 0.005 GTP + 0.005 GDP => Cofactor Pool in the cytosol. Cofactor Pool, no gene assigned.
- ATP + H2CO3 + Holo-[carboxylase] <=> ADP + H+ + Carboxybiotin-carboxyl-carrier protein + Phosphate in the cytosol. biotin carboxylase (EC 6.3.4.14), encoded by tsm:ASU32_04850 or tsm:ASU32_17905 or adt:APT56_01320.
- Acetyl-CoA + Carboxybiotin-carboxyl-carrier protein <=> Malonyl-CoA + Holo-[carboxylase] in the cytosol. Acetyl-Coa Carboxylase (Biotin-Dependent) (EC 6.4.1.2), encoded by lfr:LC40_0226.
- 16 NADPH + Acetyl-CoA + 23 H+ + 8 Malonyl-CoA => ocdca + 7 H2O + 16 NADP + 9 CoA + 8 CO2 in the cytosol. B-Ketoacyl Synthetase (Octadecanoate), no gene assigned.
- 1,2-dioctadecanoyl-sn-glycerol 3-phosphate + H2O <=> 1-octadecanoyl-sn-glycerol 3-phosphate + 2 H+ + ocdca in the cytosol. Phospholipase A2 (phosphatidate, n-C18:0) (periplasm) (EC 3.1.1.4), no gene assigned.
- H2O + 1-octadecanoyl-sn-glycerol 3-phosphate <=> H+ + Glycerol-3-phosphate + ocdca in the cytosol. Lysophospholipase L1 (2-acylglycerophosphotidate, n-C18:0) (periplasm) (EC 3.1.1.5), no gene assigned.
- Glycerol-3-phosphate + CDP-1,2-dihexadecanoylglycerol <=> CMP + Phosphatidylglycerophosphate dihexadecanoyl in the cytosol. Phosphatidylglycerol synthase (n-C16:0) (EC 2.7.8.5), no gene assigned.
- Adenylylselenate + ATP <=> 3'-Phosphoadenylylselenate + ADP + H+ in the cytosol. ATP:adenylylsulfate 3'-phosphotransferase (EC 2.7.1.25), encoded by tsm:ASU32_20495 or rpc:RPC_4017 or azz:DEW08_13305 or tsm:ASU32_04770 or bbt:BBta_6984 or gak:X907_0578 or alus:STSP2_00020 or brc:BCCGELA001_32535.
- AMP + 2 Cytochrome c3+ + Selenite <=> 2 Cytochrome c2+ + Adenylylselenate in the cytosol. AMP,sulfite:(acceptor) oxidoreductase (EC 1.8.99.2), encoded by hor:Hore_02120 or dpg:DESPIGER_2210.
- O2 + 4 H+ + 4 Cytochrome c2+ <=> 2 H2O + 4 Cytochrome c3+ in the cytosol. Cytochrome C Oxidase (EC 1.7.2.1, 1.9.3.1), encoded by cqf:GBG65_17490 or tsm:ASU32_14800 or tsm:ASU32_16625 or tsm:ASU32_14835.
- cardiolipin tetraoctadecanoyl + H2O <=> 1,2-dioctadecanoyl-sn-glycerol 3-phosphate + Phosphatidylglycerol dioctadecanoyl in the cytosol. cardiolipin hydrolase (periplasm, n-C18:0), no gene assigned.
- 2 Phosphatidylglycerol dioctadecanoyl <=> Glycerol + cardiolipin tetraoctadecanoyl in the cytosol. cardiolipin synthase (periplasmic, n-C18:0), no gene assigned.